Polyunsaturated fatty acid biosynthesis in Laticauda laticaudata

Class: Lipid metabolism. Proteins placed by automatic annotation (unreviewed entries).

Member: very-long-chain 3-oxoacyl-CoA synthase (EC 2.3.1.199). Genes: ELOVL2 (A0A8C5STR2)
  a very-long-chain acyl-CoA + malonyl-CoA + H(+) = a very-long-chain 3-oxoacyl-CoA + CO2 + CoA [RHEA:32727]
Member: very-long-chain 3-oxoacyl-CoA synthase (EC 2.3.1.199). Genes: ELOVL5 (A0A8C5WS34)
  a very-long-chain acyl-CoA + malonyl-CoA + H(+) = a very-long-chain 3-oxoacyl-CoA + CO2 + CoA [RHEA:32727]
  (5Z,8Z,11Z,14Z)-eicosatetraenoyl-CoA + malonyl-CoA + H(+) = (7Z,10Z,13Z,16Z)-3-oxodocosatetraenoyl-CoA + CO2 + CoA [RHEA:36475]
  (9Z)-octadecenoyl-CoA + malonyl-CoA + H(+) = 3-oxo-(11Z)-eicosenoyl-CoA + CO2 + CoA [RHEA:36511]
  (9Z,12Z)-octadecadienoyl-CoA + malonyl-CoA + H(+) = (11Z,14Z)-3-oxoicosa-11,14-dienoyl-CoA + CO2 + CoA [RHEA:36503]
  (9Z,12Z,15Z)-octadecatrienoyl-CoA + malonyl-CoA + H(+) = (11Z,14Z,17Z)-3-oxoeicosatrienoyl-CoA + CO2 + CoA [RHEA:36523]
  (11Z)-octadecenoyl-CoA + malonyl-CoA + H(+) = 3-oxo-(13Z)-eicosenoyl-CoA + CO2 + CoA [RHEA:39679]
  (9Z)-hexadecenoyl-CoA + malonyl-CoA + H(+) = 3-oxo-(11Z)-octadecenoyl-CoA + CO2 + CoA [RHEA:39675]
  (6Z,9Z,12Z)-octadecatrienoyl-CoA + malonyl-CoA + H(+) = 3-oxo-(8Z,11Z,14Z)-eicosatrienoyl-CoA + CO2 + CoA [RHEA:35379]
  (6Z,9Z,12Z,15Z)-octadecatetraenoyl-CoA + malonyl-CoA + H(+) = 3-oxo-(8Z,11Z,14Z,17Z)-eicosatetraenoyl-CoA + CO2 + CoA [RHEA:35391]
Other members. Genes: ENSLLTG00000004046.1 (A0A8C5RLN4), ENSLLTG00000010844.1 (A0A8C5WUL1)
